Organism: Homo sapiens

Predicted complexes listed under this subunit:
1. [this subunit], CYP2A7, CYP2A13 [hu.MAP2]

Subunit: CYP2A6